Molybdopterin biosynthesis in Bos taurus

Class: Cofactor biosynthesis. Proteins placed by automatic annotation (unreviewed entries).

Member: molybdopterin molybdotransferase (EC 2.10.1.1); molybdopterin adenylyltransferase (EC 2.7.7.75). Genes: GPHN (F1MQ57)
  adenylyl-molybdopterin + molybdate = Mo-molybdopterin + AMP + H(+) [RHEA:35047]
  molybdopterin + ATP + H(+) = adenylyl-molybdopterin + diphosphate [RHEA:31331]
Member: cyclic pyranopterin monophosphate synthase (EC 4.6.1.17); GTP 3',8-cyclase (EC 4.1.99.22). Genes: MOCS1 (A0A3Q1LLZ9)
  (8S)-3',8-cyclo-7,8-dihydroguanosine 5'-triphosphate = cyclic pyranopterin phosphate + diphosphate [RHEA:49580]
  GTP + AH2 + S-adenosyl-L-methionine = (8S)-3',8-cyclo-7,8-dihydroguanosine 5'-triphosphate + 5'-deoxyadenosine + L-methionine + A + H(+) [RHEA:49576]
Other members. Genes: GPHN (F1MSE4), MOCS1B (Q9N1B5)
